Organism: Chenopodium quinoa
Source: MapMan bin assignment (PLAZA 5.0)

Somatic topoisomerase VI complex (3):
AUR62040528, AUR62019250, LOC110739178

MapMan bin: Cell cycle organisation > DNA replication > endoreduplication
Identifier: 13.2.6
Parent bin: Cell cycle organisation > DNA replication
Child terms with annotated genes: Cell cycle organisation > DNA replication > endoreduplication > somatic DNA topoisomerase VI complex (3)
